Protein ubiquitination in Phallusia mammillata

Class: Protein modification. Proteins placed by automatic annotation (unreviewed entries).

Other members. Genes: Asb5 (A0A6F9D6R5), Asb2 (A0A6F9D747), Cbl (A0A6F9D8K6), Cish (A0A6F9D8V4), Crbn-001 (A0A6F9DAJ4), Dtx2 (A0A6F9DAU3), Fbxo32 (A0A6F9DBZ6), Fbxo45 (A0A6F9DDB8), Fbxo9 (A0A6F9DDF9), Herc2-001 (A0A6F9DDW1), Hectd1 (A0A6F9DF58), Hecw2 (A0A6F9DF98), Huwe1 (A0A6F9DFJ6), Keap1 (A0A6F9DGJ2), LOC100175735 (A0A6F9DGU8), Klhl21-001 (A0A6F9DGX1), LOC100184299-002 (A0A6F9DIS5), LOC100184299-001 (A0A6F9DIY2), LOC104265812-002 (A0A6F9DJG9), Ltn1 (A0A6F9DKQ8), Mycbp2 (A0A6F9DKY3), Mib1-002 (A0A6F9DL17), Mib2 (A0A6F9DLC6), Nedd4l (A0A6F9DLF9), Mib1-001 (A0A6F9DLG4), Prpf19 (A0A6F9DP25), Rnf146 (A0A6F9DQA5), Rbck1 (A0A6F9DQZ4), Rnf2-001 (A0A6F9DR30), Rnf185-002 (A0A6F9DR98), Siah1b-001 (A0A6F9DRJ0), Rnf185-001 (A0A6F9DRL1), Rnf40 (A0A6F9DRM8), Rnf170 (A0A6F9DRP4), Smurf2 (A0A6F9DSJ2), Skp1 (A0A6F9DSU5), Spsb4 (A0A6F9DSY1), Socs6 (A0A6F9DTK3), Syvn1 (A0A6F9DTL6), Socs7 (A0A6F9DTY1), Trip12 (A0A6F9DUZ3), Traf5 (A0A6F9DVL1), Ube4a (A0A6F9DVL6), Uba1 (A0A6F9DWB1), Wwp1 (A0A6F9DWF0), Ubr2 (A0A6F9DWG1), Ttc3-001 (A0A6F9DWI3), Ube4b (A0A6F9DWR3), Vprbp (A0A6F9DWV4), Uhrf2 (A0A6F9DWW9), Wsb1 (A0A6F9DXK2), Znrf3 (A0A6F9DYM4)
